Carbapenem biosynthesis - Christiangramia flava
KEGG pathway gfl00332
Organism: Christiangramia flava (Prokaryotes > Bacteria > Bacteroidota > Christiangramia)
Projected from a reference pathway through KEGG orthologs, so not all of it need apply to this organism.
Class: Metabolism > Biosynthesis of other secondary metabolites

[Reactions]
L-Glutamate => L-Glutamyl 5-phosphate. ATP + L-Glutamate <=> ADP + L-Glutamyl 5-phosphate (R00239, EC 2.7.2.11). Catalysed by glutamate 5-kinase: GRFL_0053.
L-Glutamyl 5-phosphate => L-Glutamate 5-semialdehyde. L-Glutamate 5-semialdehyde + Orthophosphate + NADP+ <=> L-Glutamyl 5-phosphate + NADPH + H+ (R03313, EC 1.2.1.41). Catalysed by glutamate-5-semialdehyde dehydrogenase: GRFL_0054.
